Butanoate metabolism in Clostridiales incertae sedis nov ERR2221367
Subsystem of AGORA2 Clostridiales incertae sedis nov ERR2221367, a genome-scale metabolic model of Clostridiales incertae sedis nov ERR2221367, version 2.01. It holds 11 reactions and 19 genes.

1. Vinylacetyl-CoA delta3-delta2-isomerase (3BTCOAI), EC 5.3.3.3
   3-Butenoyl-CoA <=> crotonoyl-CoA(4-)  (cytosol)
   Genes: Clostridiales_incertae_sedis_nov_ERR2221367.RAST.CDS.611 or Clostridiales_incertae_sedis_nov_ERR2221367.RAST.CDS.3370 or Clostridiales_incertae_sedis_nov_ERR2221367.RAST.CDS.4036 or Clostridiales_incertae_sedis_nov_ERR2221367.RAST.CDS.3058

2. acyl-CoA dehydrogenase (butanoyl-CoA) (ACOAD1f), EC 1.3.3.6, 1.3.8.1, 1.3.8.7
   Butanoyl-CoA + Flavin adenine dinucleotide oxidized <=> crotonoyl-CoA(4-) + Flavin adenine dinucleotide reduced  (cytosol)
   Genes: Clostridiales_incertae_sedis_nov_ERR2221367.RAST.CDS.2023 or Clostridiales_incertae_sedis_nov_ERR2221367.RAST.CDS.3593

3. acetoin dehydrogenase complex (ACTNDH), EC 2.3.1.190
   (R)-Acetoin + Coenzyme A + Nicotinamide adenine dinucleotide <=> Acetaldehyde + Acetyl-CoA + proton + Nicotinamide adenine dinucleotide - reduced  (cytosol)
   Genes: Clostridiales_incertae_sedis_nov_ERR2221367.RAST.CDS.3386 or Clostridiales_incertae_sedis_nov_ERR2221367.RAST.CDS.3387

4. Acetyl-CoA:acetoacetyl-CoA transferase, reversible (ACACCTr), EC 2.8.3.8
   Acetoacetyl-CoA + Acetate <=> Acetoacetate + Acetyl-CoA  (cytosol)
   Genes: Clostridiales_incertae_sedis_nov_ERR2221367.RAST.CDS.322 or Clostridiales_incertae_sedis_nov_ERR2221367.RAST.CDS.2711

5. butyrate---acetoacetate CoA-transferase (BCOAACT), EC 2.8.3.9
   Acetoacetate + Butanoyl-CoA <=> Acetoacetyl-CoA + Butyrate  (cytosol)
   Genes: Clostridiales_incertae_sedis_nov_ERR2221367.RAST.CDS.2711 or Clostridiales_incertae_sedis_nov_ERR2221367.RAST.CDS.322

6. acetoacetyl-CoA reductase reversible (PHPB2i)
   Acetoacetyl-CoA + proton + Nicotinamide adenine dinucleotide phosphate - reduced => (S)-3-hydroxybutanoyl-CoA(4-) + Nicotinamide adenine dinucleotide phosphate  (cytosol)
   Genes: Clostridiales_incertae_sedis_nov_ERR2221367.RAST.CDS.2714 or Clostridiales_incertae_sedis_nov_ERR2221367.RAST.CDS.3549 or Clostridiales_incertae_sedis_nov_ERR2221367.RAST.CDS.604 or Clostridiales_incertae_sedis_nov_ERR2221367.RAST.CDS.3056 or Clostridiales_incertae_sedis_nov_ERR2221367.RAST.CDS.1727 or Clostridiales_incertae_sedis_nov_ERR2221367.RAST.CDS.4035

7. Acetyl-CoA:butyrate-CoA transferase, reversible (BUTCTr), EC 2.8.3.8
   Acetate + Butanoyl-CoA <=> Acetyl-CoA + Butyrate  (cytosol)
   Genes: Clostridiales_incertae_sedis_nov_ERR2221367.RAST.CDS.2711 or Clostridiales_incertae_sedis_nov_ERR2221367.RAST.CDS.322

8. (R)-3-Hydroxybutanoate:NAD+ oxidoreductase (BDH), EC 1.1.1.30
   (R)-3-hydroxybutyrate + Nicotinamide adenine dinucleotide <=> Acetoacetate + proton + Nicotinamide adenine dinucleotide - reduced  (cytosol)
   Genes: Clostridiales_incertae_sedis_nov_ERR2221367.RAST.CDS.2713

9. glutaryl-CoA dehydrogenase (GLUTCOADH2), EC 1.3.8.6
   Flavin adenine dinucleotide oxidized + glutaryl-CoA(5-) + proton => crotonoyl-CoA(4-) + Carbon dioxide + Flavin adenine dinucleotide reduced  (cytosol)
   Genes: Clostridiales_incertae_sedis_nov_ERR2221367.RAST.CDS.3593

10. Hydroxymethylglutaryl-CoA lyase (HMGL), EC 4.1.3.4
   Hydroxymethylglutaryl-CoA => Acetoacetate + Acetyl-CoA  (cytosol)
   Genes: Clostridiales_incertae_sedis_nov_ERR2221367.RAST.CDS.286

11. Phosphate butyryltransferase (EC 2.3.1.19) (PBUTT)
   Butanoyl-CoA + hydrogenphosphate <=> Butanoyl phosphate + Coenzyme A  (cytosol)
   Genes: Clostridiales_incertae_sedis_nov_ERR2221367.RAST.CDS.1914 or Clostridiales_incertae_sedis_nov_ERR2221367.RAST.CDS.1914

Genes: Clostridiales_incertae_sedis_nov_ERR2221367.RAST.CDS.611, Clostridiales_incertae_sedis_nov_ERR2221367.RAST.CDS.3370, Clostridiales_incertae_sedis_nov_ERR2221367.RAST.CDS.4036, Clostridiales_incertae_sedis_nov_ERR2221367.RAST.CDS.3058, Clostridiales_incertae_sedis_nov_ERR2221367.RAST.CDS.322, Clostridiales_incertae_sedis_nov_ERR2221367.RAST.CDS.2711, Clostridiales_incertae_sedis_nov_ERR2221367.RAST.CDS.2023, Clostridiales_incertae_sedis_nov_ERR2221367.RAST.CDS.3593, Clostridiales_incertae_sedis_nov_ERR2221367.RAST.CDS.3386, Clostridiales_incertae_sedis_nov_ERR2221367.RAST.CDS.3387, Clostridiales_incertae_sedis_nov_ERR2221367.RAST.CDS.2713, Clostridiales_incertae_sedis_nov_ERR2221367.RAST.CDS.286, Clostridiales_incertae_sedis_nov_ERR2221367.RAST.CDS.1914, Clostridiales_incertae_sedis_nov_ERR2221367.RAST.CDS.2714, Clostridiales_incertae_sedis_nov_ERR2221367.RAST.CDS.3549, Clostridiales_incertae_sedis_nov_ERR2221367.RAST.CDS.604, Clostridiales_incertae_sedis_nov_ERR2221367.RAST.CDS.3056, Clostridiales_incertae_sedis_nov_ERR2221367.RAST.CDS.1727, Clostridiales_incertae_sedis_nov_ERR2221367.RAST.CDS.4035